A KEGG organism pathway
Organism: Nocardioides baekrokdamisoli (Prokaryotes > Bacteria > Actinomycetota > Nocardioides)
The steps and any description are KEGG's general ones. This genome's genes are matched to them by orthology.
Only part of this genome's gene assignments is listed here.

Genes:
ligA (Back2_23900): DNA ligase A [K01972; EC 6.5.1.2]
Back2_26240: DNA-directed DNA polymerase [K02337; EC 2.7.7.7]
dnaN (Back2_16740): DNA polymerase III subunit beta [K02338; EC 2.7.7.7]
holA (Back2_03890): hypothetical protein [K02340; EC 2.7.7.7]
Back2_19980: DNA polymerase III subunit delta [K02341; EC 2.7.7.7]
dnaQ (Back2_25750): DNA polymerase III subunit epsilon [K02342; EC 2.7.7.7]
Back2_19500: hypothetical protein [K02343; EC 2.7.7.7]
xseA (Back2_11150): exodeoxyribonuclease 7 large subunit [K03601; EC 3.1.11.6]
Back2_11160: hypothetical protein [K03602; EC 3.1.11.6]
Back2_07500: DNA helicase [K03657; EC 5.6.2.4]
Back2_07510: ATP-dependent DNA helicase [K03657; EC 5.6.2.4]
Back2_09290: DNA helicase [K03657; EC 5.6.2.4]

Name of this pathway: Mismatch repair - Nocardioides baekrokdamisoli
KEGG pathway nbe03430
Class: Genetic Information Processing > Replication and repair

DNA mismatch repair (MMR) is a highly conserved biological pathway that plays a key role in maintaining genomic stability. MMR corrects DNA mismatches generated during DNA replication, thereby preventing mutations from becoming permanent in dividing cells. MMR also suppresses homologous recombination and was recently shown to play a role in DNA damage signaling. Defects in MMR are associated with genome-wide instability, predisposition to certain types of cancer including HNPCC, resistance to certain chemotherapeutic agents, and abnormalities in meiosis and sterility in mammalian systems. The Escherichia coli MMR pathway has been extensively studied and is well characterized. In E. coli, the mismatch-activated MutS-MutL-ATP complex licenses MutH to incise the nearest unmethylated GATC sequence. UvrD and an exonuclease generate a gap. This gap is filled by pol III and DNA ligase. The GATC sites are then methylated by Dam. Several human MMR proteins have been identified based on their homology to E. coli MMR proteins. These include human homologs of MutS and MutL. Although E. coli MutS and MutL proteins are homodimers, human MutS and MutL homologs are heterodimers. The role of hemimethylated dGATC sites as a signal for strand discrimination is not conserved from E. coli to human. Human MMR is presumed to be nick-directed in vivo, and is thought to discriminate daughter and template strands using a strand-specific nick.
